Organism: Mus musculus (translated from human by orthology)
Modification: phosphorylation

Substrates and sites (the sources may list a subunit or partner of the modifying enzyme):
Mef2c: Thr80 [SIGNOR; PMID 21556048]
Myl7: Ser22 [PhosphoSite]; Ser23 [PhosphoSite]

Enzyme: Mylk2
Protein name: Myosin light chain kinase 2, skeletal/cardiac muscle